MapMan bin: Amino acid metabolism > biosynthesis > aspartate family > aspartate-derived amino acids > methionine
Species: Magnolia biondii
Database: MapMan bin assignment (PLAZA 5.0)
Identifier: 4.1.2.2.6
Parent bin: Amino acid metabolism > biosynthesis > aspartate family > aspartate-derived amino acids
Child terms with annotated genes: Amino acid metabolism > biosynthesis > aspartate family > aspartate-derived amino acids > methionine > transsulfuration pathway (2); Amino acid metabolism > biosynthesis > aspartate family > aspartate-derived amino acids > methionine > L-homocysteine S-methyltransferase activities (4); Amino acid metabolism > biosynthesis > aspartate family > aspartate-derived amino acids > methionine > S-methylmethionine cycle (2); Amino acid metabolism > biosynthesis > aspartate family > aspartate-derived amino acids > methionine > salvage pathway (7)

Amino acid metabolism > biosynthesis > aspartate family > aspartate-derived amino acids > methionine > transsulfuration pathway (2):
MBI05_g05246_MAGBIO, MBI16_g23860_MAGBIO

Amino acid metabolism > biosynthesis > aspartate family > aspartate-derived amino acids > methionine > L-homocysteine S-methyltransferase activities (4):
MBI11_g36551_MAGBIO, MBI05_g17878_MAGBIO, MBI05_g39107_MAGBIO, MBI11_g45237_MAGBIO

Amino acid metabolism > biosynthesis > aspartate family > aspartate-derived amino acids > methionine > S-methylmethionine cycle (2):
MBI03_g21084_MAGBIO, MBI11_g33000_MAGBIO

Amino acid metabolism > biosynthesis > aspartate family > aspartate-derived amino acids > methionine > salvage pathway (7):
MBI06_g20686_MAGBIO, MBI06_g23079_MAGBIO, MBI07_g30198_MAGBIO, MBI09_g11914_MAGBIO, MBI11_g09458_MAGBIO, MBI16_g19654_MAGBIO, MBI19_g05299_MAGBIO
